A KEGG organism pathway
Organism: Vibrio qinghaiensis (Prokaryotes > Bacteria > other Gammaproteobacteria > Vibrio)
Genes are placed on KEGG's reference pathway by orthology. The organism may not use every step.

[Reactions]
* 1D-myo-Inositol 3-phosphate => myo-Inositol. 1D-myo-Inositol 3-phosphate + H2O <=> myo-Inositol + Orthophosphate (R01187, EC 3.1.3.25). Catalysed by myo-inositol-1(or 4)-monophosphatase: CCZ37_03285.
* Inositol 1-phosphate => myo-Inositol. Inositol 1-phosphate + H2O <=> myo-Inositol + Orthophosphate (R01185, EC 3.1.3.25). Catalysed by myo-inositol-1(or 4)-monophosphatase: CCZ37_03285.
* Glycerone phosphate => D-Glyceraldehyde 3-phosphate. D-Glyceraldehyde 3-phosphate <=> Glycerone phosphate (R01015, EC 5.3.1.1). Catalysed by triosephosphate isomerase (TIM): CCZ37_11875.
* myo-Inositol 4-phosphate => myo-Inositol. myo-Inositol 4-phosphate + H2O <=> myo-Inositol + Orthophosphate (R01186, EC 3.1.3.25). Catalysed by myo-inositol-1(or 4)-monophosphatase: CCZ37_03285.

This pathway is Inositol phosphate metabolism - Vibrio qinghaiensis.
KEGG pathway vqi00562
Class: Metabolism > Carbohydrate metabolism
